Siroheme biosynthesis in Lachancea dasiensis

Class: Porphyrin-containing compound metabolism. Proteins placed by automatic annotation (unreviewed entries).

Other members. Genes: LADA_0A04016G (A0A1G4INV1)
